L-lysine degradation via saccharopine pathway in Tenacibaculum maritimum NCIMB 2154

Class: Amino-acid degradation. Proteins placed by automatic annotation (unreviewed entries).

Sub-pathway: glutaryl-CoA from L-lysine
Step 6 of 6: dihydrolipoyllysine-residue succinyltransferase (EC 2.3.1.61). Genes: sucB (MARIT_3070, A0A2H1EE70)
  N(6)-[(R)-dihydrolipoyl]-L-lysyl-[protein] + succinyl-CoA = N(6)-[(R)-S(8)-succinyldihydrolipoyl]-L-lysyl-[protein] + CoA [RHEA:15213]
